# Snrpd2l
Organism: Rattus norvegicus (translated from human by orthology)
Identifier: M0R8K2

Regulation collected from pathway and interaction resources:
1. Egfr acts on Snrpd2l [HPRD, NetPath, PhosphoPoint, Wang; PMID 12577067, 19531499]
2. Signalling regulators without a cited paper, each activates Snrpd2l: A0A8I5XWH8, A0A8I6A9Y1, A6J0D1, A6J711, A6K571, Aaas, Nup188, Nup205, Nup210, Nup214, Nup35, Nup43, Nup50, Nup85, Nup88, Nup93, Nup98, Seh1l, Srsf2, Tpr, U2af1 [Wang]
3. Binding partners, no direction known: A0A8I6A3U2 [HINT, Wang; PMID 33961781, 35271311]; A6H9R3 [DIP, HINT, HPRD, SPIKE; PMID 15939020, 35271311, 11748230, 16189514]; A6I681 [Cui2007, Wang]; A6IFZ1 [HINT, HPRD, HuRI, IntAct, Lit-BM-17, SPIKE, Wang; PMID 11226169, 19325628, 21113136, 21516107, 21816274, 23333303, 25555158, 26912367, 28076346, 28502770, 28781166, 29301961, 29360106, 29361316, 30315277, 30705154, 30728453, 30975767, 31799625, 32494006, 33007253, 33243851, 33446560, 33509932, 33961781, 35271311, 35705093, 36797247, 36867703, 37165190, 38196034, 38467876, 38467877, 38484052, 38658629, 38778104, 9417867, 22365833, 32296183]; A6IYJ3 [HINT, HPRD, IntAct, Lit-BM-17, SPIKE; PMID 33961781, 35271311, 15231747, 22365833, 16189514]; A6JKJ9 [HINT, Wang; PMID 33961781, 35271311]; B2RZ74 [HINT, Wang; PMID 21113136, 25555158, 26828962, 30975767, 33446560, 33961781, 35271311, 38196034, 38778104]; Clns1a [HINT, HuRI, IntAct, Lit-BM-17; PMID 18984161, 35271311, 22365833, 25416956, 32296183]; Ddx20 [HINT, HPRD, SPIKE; PMID 10601333, 35271311, 16189514]; Dmtn [HPRD, SPIKE; PMID 16169070]; Eef1g [HPRD, SPIKE; PMID 16169070]; Gemin2 [HINT, HPRD, Lit-BM-17; PMID 18984161, 21816274, 31799625, 35271311, 11135666]; Gemin5 [HINT, HPRD; PMID 11714716, 26496610, 35271311]; Grb2 [DOMINO, NetPath, SPIKE, Wang; PMID 12577067, 19531499, 17145710]; Kat5 [HPRD, SPIKE; PMID 16169070]; Lsm2 [HINT, HPRD, IntAct, Lit-BM-17, SPIKE; PMID 35271311, 14667819, 15231747, 22365833, 16189514]; Smn1 [HINT, HPRD; PMID 10556282, 16087681, 19928837, 21816274, 35271311, 10942426, 9323129]; Snrpa1 [HINT, Wang; PMID 33961781, 35271311]; Snrpb [HINT, Wang; PMID 19325628, 33961781, 35271311]; Snrpb2 [HINT, Wang; PMID 33961781, 35271311]; Snrpc [HINT, Wang; PMID 33961781, 35271311]; Snrpd1 [HINT, HPRD, IntAct, Lit-BM-17, SPIKE, Wang; PMID 10025403, 19325628, 21113136, 21516107, 21816274, 23333303, 25555158, 26912367, 28076346, 28502770, 28781166, 29301961, 29360106, 29361316, 30315277, 30705154, 30728453, 30975767, 31799625, 32494006, 33007253, 33243851, 33446560, 33509932, 35271311, 35705093, 36797247, 36867703, 37165190, 38196034, 38467876, 38467877, 38484052, 38658629, 38778104, 9417867, 12975319, 30021884, 16189514]; Snrpd2l [HINT, HPRD, NetPath; PMID 21516107, 11756452, 12577067, 19531499]; Snrpe [HINT, Lit-BM-17, Wang; PMID 21816274, 23333303, 33961781, 35271311, 9417867, 18984161]; Snrpel1 [HINT, Lit-BM-17, Wang; PMID 21816274, 23333303, 33961781, 35271311, 9417867, 18984161]; Snrpepl2 [HINT, Lit-BM-17, Wang; PMID 21816274, 23333303, 33961781, 35271311, 9417867, 18984161]; Snrpg [HINT, Wang; PMID 23333303, 33961781]; Snrpg [HINT, Wang; PMID 23333303, 33961781]; Snrpg-ps8 [HINT, Wang; PMID 23333303, 33961781]; Strap [HINT, HPRD, SPIKE; PMID 15848170, 35271311]